Organism: Serinus canaria. Proteins placed by automatic annotation (unreviewed entries).

Member: deoxyhypusine monooxygenase (EC 1.14.99.29). Genes: DOHH (A0A8C9MF39)
  [eIF5A protein]-deoxyhypusine + AH2 + O2 = [eIF5A protein]-hypusine + A + H2O [RHEA:14101]

Pathway: eIF5A hypusination (protein modification) in Serinus canaria.
